# Phyhip
Organism: Rattus norvegicus (translated from human by orthology)
Evidence: text mining, prediction, high-throughput screens or automatic expansion of pathway diagrams; not curated as such by hand
Identifier: Q568Z9
Protein name: Phytanoyl-CoA hydroxylase-interacting protein

Text-mined or predicted regulation:
- Transcription factors without a cited paper, each regulates transcription of Phyhip: A0A8I5ZMQ8, Egr1, Ets1, Fos, Gata2, Hnf4a, Mitf [PAZAR, DoRothEA confidence D]; Neurod1 [ReMap, DoRothEA confidence D]